# Pinene, camphor and geraniol degradation - Corynebacterium amycolatum
KEGG pathway camc00907
Organism: Corynebacterium amycolatum (Prokaryotes > Bacteria > Actinomycetota > Corynebacterium)
The steps and any description are KEGG's general ones. This genome's genes are matched to them by orthology.
Class: Metabolism > Metabolism of terpenoids and polyketides

Reactions:
* (2E)-5-Methylhexa-2,4-dienoyl-CoA => 3-Hydroxy-5-methylhex-4-enoyl-CoA. (2E)-5-Methylhexa-2,4-dienoyl-CoA + H2O <=> 3-Hydroxy-5-methylhex-4-enoyl-CoA (R08093, EC 4.2.1.17). Catalysed by enoyl-CoA hydratase: I6I65_06655; 3-hydroxyacyl-CoA dehydrogenase / enoyl-CoA hydratase / 3-hydroxybutyryl-CoA epimerase: I6I65_06840.
* 3-Hydroxy-5-methylhex-4-enoyl-CoA => 5-Methyl-3-oxo-4-hexenoyl-CoA. 3-Hydroxy-5-methylhex-4-enoyl-CoA + NAD+ <=> 5-Methyl-3-oxo-4-hexenoyl-CoA + NADH + H+ (R08094, EC 1.1.1.35). Catalysed by 3-hydroxyacyl-CoA dehydrogenase / enoyl-CoA hydratase / 3-hydroxybutyryl-CoA epimerase: I6I65_06840.
* cis-2-Methyl-5-isopropylhexa-2,5-dienoyl-CoA => 3-Hydroxy-2,6-dimethyl-5-methylene-heptanoyl-CoA. cis-2-Methyl-5-isopropylhexa-2,5-dienoyl-CoA + H2O <=> 3-Hydroxy-2,6-dimethyl-5-methylene-heptanoyl-CoA (R06411, EC 4.2.1.17). Catalysed by enoyl-CoA hydratase: I6I65_06655; 3-hydroxyacyl-CoA dehydrogenase / enoyl-CoA hydratase / 3-hydroxybutyryl-CoA epimerase: I6I65_06840.
* trans-2-Methyl-5-isopropylhexa-2,5-dienoyl-CoA => 3-Hydroxy-2,6-dimethyl-5-methylene-heptanoyl-CoA. trans-2-Methyl-5-isopropylhexa-2,5-dienoyl-CoA + H2O <=> 3-Hydroxy-2,6-dimethyl-5-methylene-heptanoyl-CoA (R06412, EC 4.2.1.17). Catalysed by enoyl-CoA hydratase: I6I65_06655; 3-hydroxyacyl-CoA dehydrogenase / enoyl-CoA hydratase / 3-hydroxybutyryl-CoA epimerase: I6I65_06840.
